Pathway: Dioxin degradation - Sphingobium fuliginis KK22
KEGG pathway sbar00621
Organism: Sphingobium fuliginis KK22 (Prokaryotes > Bacteria > Alphaproteobacteria > Sphingobium)
Genes are placed on KEGG's reference pathway by orthology. The organism may not use every step.
Class: Metabolism > Xenobiotics biodegradation and metabolism

[Reactions]
  2-Hydroxy-2,4-pentadienoate => 4-Hydroxy-2-oxopentanoate. 2-Hydroxy-2,4-pentadienoate + H2O <=> 4-Hydroxy-2-oxopentanoate (R02601, EC 4.2.1.80). Catalysed by 2-keto-4-pentenoate hydratase: H5V43_22330; 2-oxopent-4-enoate/cis-2-oxohex-4-enoate hydratase: H5V43_20655.
  4-Hydroxy-2-oxopentanoate => Pyruvate + Acetaldehyde. Acetaldehyde + Pyruvate <=> 4-Hydroxy-2-oxopentanoate (R00750, EC 4.1.3.39). Catalysed by 4-hydroxy 2-oxovalerate aldolase: dmpG (H5V43_20330), dmpG (H5V43_22340); 4-hydroxy-2-oxovalerate/4-hydroxy-2-oxohexanoate aldolase: dmpG (H5V43_20635).
  Acetaldehyde => Acetyl-CoA. Acetaldehyde + CoA + NAD+ <=> Acetyl-CoA + NADH + H+ (R00228, EC 1.2.1.10). Catalysed by acetaldehyde dehydrogenase: H5V43_20325, H5V43_22335; acetaldehyde/propanal dehydrogenase: H5V43_20640.
  2-Hydroxymuconate <=> gamma-Oxalocrotonate (R03966, EC 5.3.2.6). Catalysed by 4-oxalocrotonate tautomerase: H5V43_03075, H5V43_20645, H5V43_22350.
  gamma-Oxalocrotonate => 2-Hydroxy-2,4-pentadienoate. gamma-Oxalocrotonate <=> 2-Hydroxy-2,4-pentadienoate + CO2 (R02602, EC 4.1.1.77). Catalysed by 2-oxo-3-hexenedioate decarboxylase: H5V43_20650, H5V43_22345.
